MapMan bin: RNA biosynthesis > transcriptional regulation > B3  transcription factor superfamily > transcription factor (LAV-ABI3)
Species: Lupinus albus
Database: MapMan bin assignment (PLAZA 5.0)
Identifier: 15.5.5.5
Parent bin: RNA biosynthesis > transcriptional regulation > B3  transcription factor superfamily

Genes assigned to this bin (3):
- Lalb_Chr01g0022481
- Lalb_Chr03g0041991
- Lalb_Chr14g0363941
